Lipopolysaccharide Biosynthesis / Recycling in Bacteroides ihuae Marseille P2824
Subsystem of EMBL GEMs Bacteroides ihuae Marseille P2824, a genome-scale metabolic model of Bacteroides ihuae Marseille P2824. It holds 20 reactions and 13 genes.
The model file names no subsystems; reactions are grouped by the subsystem or pathway that their identifiers have in BiGG, VMH, KEGG or MetaCyc, so a group may be only a fragment of its pathway.

- ATP [cytosol] + H2O [cytosol] + KDO(2)-lipid IV(A) [periplasm] => ADP [cytosol] + H+ [cytosol] + Phosphate [cytosol] + KDO(2)-lipid IV(A) [extracellular space]. KDO(2)-lipid IV A transport via ABC system (periplasm to extracellular), no gene assigned.
- D-Arabinose 5-phosphate + H2O + Phosphoenolpyruvate => 3-Deoxy-D-manno-octulosonate 8-phosphate + Phosphate in the cytosol. 3-deoxy -D-manno-octulosonic -acid 8-phosphate synthase (EC 2.5.1.55), encoded by WP_071145396.1.
- H2O + 3-Deoxy-D-manno-octulosonate 8-phosphate => 3-Deoxy-D-manno-2-octulosonate + Phosphate in the cytosol. 3-deoxy-manno-octulosonate-8-phosphatase (EC 3.1.3.45), encoded by WP_071146010.1.
- CTP + 3-Deoxy-D-manno-2-octulosonate => CMP-3-deoxy-D-manno-octulosonate + Diphosphate in the cytosol. 3-deoxy-manno-octulosonate cytidylyltransferase (EC 2.7.7.38), encoded by WP_071146643.1.
- CMP-3-deoxy-D-manno-octulosonate + 2,3,2'3'-Tetrakis(beta-hydroxymyristoyl)-D-glucosaminyl-1,6-beta-D-glucosamine 1,4'-bisphosphate => CMP + H+ + KDO-lipid IV(A) in the cytosol. 3-deoxy-D-manno-octulosonic acid transferase (EC 2.4.99.12), encoded by WP_071147769.1.
- CMP-3-deoxy-D-manno-octulosonate + KDO-lipid IV(A) => CMP + H+ + KDO(2)-lipid IV(A) in the cytosol. 3-deoxy-D-manno-octulosonic acid transferase (EC 2.4.99.13), encoded by WP_071147769.1.
- Cis-hexadec-9-enoyl-[acyl-carrier protein] (n-C16:1) + KDO(2)-lipid IV(A) => Acyl carrier protein + KDO(2)-lipid IV(A) with palmitoleoyl in the cytosol. Endotoxin Synthesis (palmitoleoyl ACP), no gene assigned.
- (R)-3-Hydroxytetradecanoyl-[acyl-carrier protein] + UDP-N-acetyl-D-glucosamine <=> Acyl carrier protein + UDP-3-O-(3-hydroxytetradecanoyl)-N-acetylglucosamine in the cytosol. UDP-N-acetylglucosamine acyltransferase (EC 2.3.1.129), encoded by WP_071145490.1 or WP_071145547.1 or (WP_002558672.1 and WP_071145547.1).
- H2O + UDP-3-O-(3-hydroxytetradecanoyl)-N-acetylglucosamine => Acetate + UDP-3-O-(3-hydroxytetradecanoyl)-D-glucosamine in the cytosol. UDP-3-O-acetylglucosamine deacetylase (EC 3.5.1.108), encoded by WP_071145546.1.
- (R)-3-Hydroxytetradecanoyl-[acyl-carrier protein] + UDP-3-O-(3-hydroxytetradecanoyl)-D-glucosamine => Acyl carrier protein + H+ + UDP-2,3-bis(3-hydroxytetradecanoyl)glucosamine in the cytosol. UDP-3-O-(3-hydroxymyristoyl)glucosamine acyltransferase (EC 2.3.1.191), encoded by WP_071145545.1.
- 2,3-Bis(3-hydroxytetradecanoyl)-beta-D-glucosaminyl 1-phosphate + UDP-2,3-bis(3-hydroxytetradecanoyl)glucosamine => H+ + Lipid A Disaccharide + UDP in the cytosol. Lipid A disaccaride synthase (EC 2.4.1.182), encoded by WP_071147114.1.
- ATP + Lipid A Disaccharide => ADP + H+ + 2,3,2'3'-Tetrakis(beta-hydroxymyristoyl)-D-glucosaminyl-1,6-beta-D-glucosamine 1,4'-bisphosphate in the cytosol. Tetraacyldisaccharide 4'kinase (EC 2.7.1.130), encoded by WP_071144954.1.
- H2O + UDP-2,3-bis(3-hydroxytetradecanoyl)glucosamine => 2 H+ + 2,3-Bis(3-hydroxytetradecanoyl)-beta-D-glucosaminyl 1-phosphate + UMP in the cytosol. UDP-sugar hydrolase (EC 3.6.1.54), encoded by WP_071147360.1.
- KDO(2)-lipid IV(A) with palmitoleoyl + Myristoyl-ACP (n-C14:0ACP) => Acyl carrier protein + Cold adapted KDO(2)-lipid (A) in the cytosol. Endotoxin Synthesis (myristoyl transferase), no gene assigned.
- ATP [cytosol] + H2O [cytosol] + Cold adapted KDO(2)-lipid (A) [cytosol] => ADP [cytosol] + H+ [cytosol] + Phosphate [cytosol] + Cold adapted KDO(2)-lipid (A) [periplasm]. Lipid (cold) A transport via ABC system (periplasm), encoded by WP_071147087.1.
- Cold adapted KDO(2)-lipid (A) [periplasm] => Cold adapted KDO(2)-lipid (A) [extracellular space]. Cold lipid A transport via vector (periplasm to extracellular), no gene assigned.
- Undecaprenyl phosphate + UDPgalactose => UMP + Undecaprenyl-diphosphate-galactose in the cytosol. Galactosyltransferase LPS O antigen biosynthesis, no gene assigned.
- DTDP-L-rhamnose + Undecaprenyl-diphosphate-galactose => DTDP + H+ + Undecaprenyl-diphosphate-galactose-rhamnose in the cytosol. Rhamnosyl transferase LPS O antigen biosynthesis, no gene assigned.
- GDP-D-mannose + Undecaprenyl-diphosphate-galactose-rhamnose => GDP + H+ + Undecaprenyl-diphosphate-galactose-rhamnose-mannose in the cytosol. Mannosyl transferase LPS O antigen biosynthesis, no gene assigned.
- Undecaprenyl-diphosphate-galactose-rhamnose-mannose + CDP-abequose => CDP + H+ + Undecaprenyl diphosphate galactose-rhamnose-mannose-abequose in the cytosol. Abequosyl transferase LPS O antigen biosynthesis, no gene assigned.

Genes: WP_071146643.1, WP_071146010.1, WP_071145396.1, WP_071147087.1, WP_071147114.1, WP_071147769.1, WP_071144954.1, WP_071145545.1, WP_071145490.1, WP_071145547.1, WP_002558672.1, WP_071145546.1, WP_071147360.1